Organism: Arabidopsis thaliana
Source: MapMan bin assignment (Mercator4 X4, Ensembl Plants 39)

Genes assigned to this bin (1):
- PDIL5-2 (PDI-like 5-2)

MapMan bin: Protein modification > disulfide bond formation > endoplasmic reticulum > protein disulfide isomerase (PDI8)
Identifier: 18.4.1.3
Parent bin: Protein modification > disulfide bond formation > endoplasmic reticulum
